D-glucarate degradation in Qingshengfaniella alkalisoli

Class: Carbohydrate acid metabolism. Proteins placed by automatic annotation (unreviewed entries).

Sub-pathway: 2,5-dioxopentanoate from D-glucarate
Step 2 of 2: 5-dehydro-4-deoxyglucarate dehydratase (EC 4.2.1.41). Genes: kdgD (FPZ52_17610, A0A5B8J0S3)
  5-dehydro-4-deoxy-D-glucarate + H(+) = 2,5-dioxopentanoate + CO2 + H2O [RHEA:24608]
